Metabolic network rhea_DICDI of Dictyostelium discoideum (Social amoeba): one group of reactions.

- hydroxymethylbilane synthase: hydroxymethylbilane + 4 NH4(+) <=> 4 porphobilinogen + H2O [generic compartment 1]. Genes: hemC
- adenylate dimethylallyltransferase (AMP-dependent): diphosphate + N(6)-(dimethylallyl)adenosine 5'-phosphate <=> dimethylallyl diphosphate + AMP [generic compartment 1]. Genes: iptA
- dihydropteroate synthase: diphosphate + 7,8-dihydropteroate <=> 4-aminobenzoate + (7,8-dihydropterin-6-yl)methyl diphosphate [generic compartment 1]. Genes: fol1
- protein farnesyltransferase: L-cysteinyl-[protein] + (2E,6E)-farnesyl diphosphate <=> S-(2E,6E)-farnesyl-L-cysteinyl-[protein] + diphosphate [generic compartment 1]. Genes: fntA or fntB
- glutathione transferase: RX + glutathione <=> an S-substituted glutathione + a halide anion [generic compartment 1]. Genes: DDB_G0268138 or  ,  or DDB_G0280317 or DDB_G0274263 or DDB_G0283575 or DDB_G0290291
- L-cysteinyl-[protein] + geranylgeranyl diphosphate <=> S-geranylgeranyl-L-cysteinyl-[protein] + diphosphate [generic compartment 1]. Genes: fntA or rabggta or DDB_G0269726 or rabggtb
- squalene synthase: 2 diphosphate + squalene + NAD(+) <=> NADH + 2 (2E,6E)-farnesyl diphosphate + H(+) [generic compartment 1]. Genes: fdfT
- deoxyhypusine synthase: [eIF5A protein]-L-lysine + spermidine <=> [eIF5A protein]-deoxyhypusine + propane-1,3-diamine [generic compartment 1]. Genes: dhps
- alkylglycerone-phosphate synthase: a long-chain fatty acid + a 1-O-alkylglycerone 3-phosphate <=> a long chain fatty alcohol + a 1-acylglycerone 3-phosphate [generic compartment 1]. Genes: agps
- 2-(3-amino-3-carboxypropyl)histidine synthase: L-histidyl-[translation elongation factor 2] + S-adenosyl-L-methionine <=> 2-[(3S)-amino-3-carboxypropyl]-L-histidyl-[translation elongation factor 2] + S-methyl-5'-thioadenosine [generic compartment 1]. Genes: dph1
- 4-hydroxybenzoate polyprenyltransferase: a 4-hydroxy-3-(all-trans-polyprenyl)benzoate + diphosphate <=> an all-trans-polyprenyl diphosphate + 4-hydroxybenzoate [generic compartment 1]. Genes: coq2
- diphosphate + menaquinol-4 <=> menadiol + (2E,6E,10E)-geranylgeranyl diphosphate [generic compartment 1]. Genes: DDB_G0287509
- spermidine synthase: S-methyl-5'-thioadenosine + spermidine + H(+) <=> S-adenosyl 3-(methylsulfanyl)propylamine + putrescine [generic compartment 1]. Genes: spsA
- squalene synthase: 2 diphosphate + squalene + NADP(+) <=> 2 (2E,6E)-farnesyl diphosphate + NADPH + H(+) [generic compartment 1]. Genes: fdfT
- geranylgeranyl diphosphate synthase: diphosphate + (2E,6E,10E)-geranylgeranyl diphosphate <=> (2E,6E)-farnesyl diphosphate + isopentenyl diphosphate [generic compartment 1]. Genes: ggps1
- methionine adenosyltransferase: diphosphate + S-adenosyl-L-methionine + phosphate <=> ATP + L-methionine + H2O [generic compartment 1]. Genes: metK
- all-trans-decaprenyl-diphosphate synthase: 7 diphosphate + all-trans-decaprenyl diphosphate <=> (2E,6E)-farnesyl diphosphate + 7 isopentenyl diphosphate [generic compartment 1]. Genes: coq1
- (2E,6E)-farnesyl diphosphate synthase: (2E)-geranyl diphosphate + isopentenyl diphosphate <=> diphosphate + (2E,6E)-farnesyl diphosphate [generic compartment 1]. Genes: fps or ggps1 or DDB_G0268742 or DDB_G0278823
- cysteine synthase: hydrogen sulfide + O-acetyl-L-serine <=> acetate + L-cysteine [generic compartment 1]. Genes: cysK
- (2E,6E)-farnesyl diphosphate synthase: (2E)-geranyl diphosphate + diphosphate <=> dimethylallyl diphosphate + isopentenyl diphosphate [generic compartment 1]. Genes: fps or ggps1 or DDB_G0268742 or DDB_G0278823

Group: Transferases: transferring alkyl or aryl groups, other than methyl groups (EC 2.5)
